# Cell cycle organisation > DNA replication > preinitiation > MCM replicative DNA helicase complex > component MCM5

Organism: Lactuca sativa
Source: MapMan bin assignment (PLAZA 5.0)

Genes assigned to this bin (1):
- Lsat_1_v5_gn_8_60021

Identifier: 13.2.1.2.4
Parent bin: Cell cycle organisation > DNA replication > preinitiation > MCM replicative DNA helicase complex
